NAD(+) biosynthesis in Gardnerella greenwoodii

Class: Cofactor biosynthesis. Proteins placed by automatic annotation (unreviewed entries).

Sub-pathway: nicotinate D-ribonucleotide from nicotinate
Step 1 of 1: nicotinate phosphoribosyltransferase (EC 6.3.4.21). Genes: CJ216_00770 (A0A2N6RX87)
  5-phospho-alpha-D-ribose 1-diphosphate + nicotinate + ATP + H2O = nicotinate beta-D-ribonucleotide + ADP + phosphate + diphosphate [RHEA:36163]

Sub-pathway: deamido-NAD(+) from nicotinate D-ribonucleotide
Step 1 of 1: nicotinate-nucleotide adenylyltransferase (EC 2.7.7.18). Genes: nadD (CJ216_01220, A0A2N6RXB3)
  nicotinate beta-D-ribonucleotide + ATP + H(+) = deamido-NAD(+) + diphosphate [RHEA:22860]

Sub-pathway: NAD(+) from deamido-NAD(+) (L-Gln route)
Step 1 of 1: NAD(+) synthase (glutamine-hydrolyzing) (EC 6.3.5.1). Genes: nadE (CJ216_01580, A0A2N6RXJ3)
  deamido-NAD(+) + L-glutamine + ATP + H2O = L-glutamate + AMP + diphosphate + NAD(+) + H(+) [RHEA:24384]
